A KEGG organism pathway
Organism: Roseovarius mucosus (Prokaryotes > Bacteria > Alphaproteobacteria > Roseovarius)
Projected from a reference pathway through KEGG orthologs, so not all of it need apply to this organism.
Only part of this genome's gene assignments is listed here.

## Reaction sequence 1
1. Nitrate <=> Nitrite. Nitrite + Acceptor + H2O <=> Nitrate + Reduced acceptor (R00798, EC 1.7.99.-). Catalysed by assimilatory nitrate reductase catalytic subunit: nasA (ROSMUCSMR3_02559).
2. Nitrite => Ammonia. Ammonia + 3 NAD+ + 2 H2O <=> Nitrite + 3 NADH + 3 H+ (R00787, EC 1.7.1.4). Catalysed by nitrite reductase [NAD(P)H] small subunit: nasE (ROSMUCSMR3_02558); nitrite reductase [NAD(P)H] large subunit: nasD (ROSMUCSMR3_02557). Alternatively: Ammonia + 3 NADP+ + 2 H2O <=> Nitrite + 3 NADPH + 3 H+ (R00789, EC 1.7.1.4). Catalysed by nitrite reductase [NAD(P)H] small subunit: nasE; nitrite reductase [NAD(P)H] large subunit: nasD.

## Further reactions
- Nitrous oxide => Nitrogen. Nitrogen + 2 Ferricytochrome c + H2O <=> Nitrous oxide + 2 Ferrocytochrome c + 2 H+ (R02804, EC 1.7.2.4). Catalysed by nitrous-oxide reductase: nosZ (ROSMUCSMR3_03391).
- Carbamoyl phosphate => Carbamate. ATP + Carbamate <=> ADP + Carbamoyl phosphate (R01395, EC 2.7.2.2). Catalysed by carbamate kinase: arcC1 (ROSMUCSMR3_04170).
- Ammonia => L-Glutamine. ATP + L-Glutamate + Ammonia <=> ADP + Orthophosphate + L-Glutamine (R00253, EC 6.3.1.2). Catalysed by glutamine synthetase: glnT (ROSMUCSMR3_00030), puuA (ROSMUCSMR3_00601), puuA (ROSMUCSMR3_00603), glnA (ROSMUCSMR3_00619), ipuC (ROSMUCSMR3_02240), puuA (ROSMUCSMR3_02967).
- L-Glutamate <=> Ammonia. L-Glutamate + NAD+ + H2O <=> 2-Oxoglutarate + Ammonia + NADH + H+ (R00243, EC 1.4.1.3). Catalysed by glutamate dehydrogenase (NAD(P)+): gdhA (ROSMUCSMR3_00947).
- L-Glutamate <=> Ammonia. L-Glutamate + NADP+ + H2O <=> 2-Oxoglutarate + Ammonia + NADPH + H+ (R00248, EC 1.4.1.13, 1.4.1.3). Catalysed by glutamate dehydrogenase (NAD(P)+): gdhA; glutamate synthase (NADPH) large chain: gltB (ROSMUCSMR3_02168); glutamate synthase (NADPH) small chain: gltD (ROSMUCSMR3_02169).
- L-Glutamine => L-Glutamate. 2 L-Glutamate + NADP+ <=> L-Glutamine + 2-Oxoglutarate + NADPH + H+ (R00114, EC 1.4.1.13). Catalysed by glutamate synthase (NADPH) large chain: gltB; glutamate synthase (NADPH) small chain: gltD.
- CO2 => HCO3-. HCO3- + H+ <=> CO2 + H2O (R10092, EC 4.2.1.1). Catalysed by carbonic anhydrase: cynT (ROSMUCSMR3_02393).
- HCO3- + Cyanate => Carbamate. Cyanate + H+ + HCO3- <=> CO2 + Carbamate (R03546, EC 4.2.1.104). Catalysed by cyanate lyase: cynS (ROSMUCSMR3_01545).
- Nitrile => Ammonia. Nitrile + 2 H2O <=> Carboxylate + Ammonia (R00540, EC 3.5.5.1). Catalysed by nitrilase: nitA (ROSMUCSMR3_04023).

## Other genes on the map
- nrtA (ROSMUCSMR3_01548): nitrate transport protein NrtA [K15576]
- nrtA (ROSMUCSMR3_02554): nitrate transport protein NrtA [K15576]
- cmpB (ROSMUCSMR3_01547): bicarbonate transport system permease protein CmpB [K15577]
- cmpB (ROSMUCSMR3_02555): bicarbonate transport system permease protein CmpB [K15577]
- cmpD (ROSMUCSMR3_01546): bicarbonate transport ATP-binding protein CmpD [K15578; EC 7.3.2.4]
- cmpD (ROSMUCSMR3_02556): bicarbonate transport ATP-binding protein CmpD [K15578; EC 7.3.2.4]

The pathway described above: Nitrogen metabolism - Roseovarius mucosus
KEGG pathway rmm00910
Class: Metabolism > Energy metabolism

## Modules complete in this genome
- Assimilatory nitrate reduction, nitrate => ammonia (M00531)
